Chromatin organisation > nucleosome remodeling > ISWI chromatin remodeling complexes > ISWI-CDM complex > component DDP
Oryza sativa Japonica Group, MapMan bin assignment (MapMan store resource 541)

Identifier: 12.4.2.2.1
Parent bin: Chromatin organisation > nucleosome remodeling > ISWI chromatin remodeling complexes > ISWI-CDM complex

Genes assigned to this bin (2):
- LOC4344183 (DDT domain-containing protein PTM)
- LOC4349776 (DDT domain-containing protein PTM)
